Coenzyme F420 biosynthesis in Mycobacterium florentinum

Class: Cofactor biosynthesis. Proteins placed by automatic annotation (unreviewed entries).

Member: 2-phospho-L-lactate transferase (EC 2.7.8.28). Genes: fbiA (AWC05_10095, A0A1X1UI97)
  enolpyruvoyl-2-diphospho-5'-guanosine + 7,8-didemethyl-8-hydroxy-5-deazariboflavin = dehydro coenzyme F420-0 + GMP + H(+) [RHEA:27510]
Member: phosphoenolpyruvate guanylyltransferase (EC 2.7.7.105). Genes: fbiD (AWC05_05960, A0A1X1TU26)
  phosphoenolpyruvate + GTP + H(+) = enolpyruvoyl-2-diphospho-5'-guanosine + diphosphate [RHEA:30519]
Member: coenzyme F420-0:L-glutamate ligase (EC 6.3.2.31); coenzyme F420-1:gamma-L-glutamate ligase (EC 6.3.2.34); dehydro coenzyme F420 reductase (EC 1.3.8.17). Genes: fbiB (AWC05_10090, A0A1X1UI83)
  oxidized coenzyme F420-0 + GTP + L-glutamate = oxidized coenzyme F420-1 + GDP + phosphate + H(+) [RHEA:30555]
  oxidized coenzyme F420-1 + GTP + L-glutamate = oxidized coenzyme F420-2 + GDP + phosphate + H(+) [RHEA:30523]
  oxidized coenzyme F420-0 + FMN + H(+) = dehydro coenzyme F420-0 + FMNH2 [RHEA:60360]
  oxidized coenzyme F420-(gamma-L-Glu)(n) + GTP + L-glutamate = oxidized coenzyme F420-(gamma-L-Glu)(n+1) + GDP + phosphate + H(+) [RHEA:51236]
